TRNA-queuosine biosynthesis in Montanilutibacter psychrotolerans

Class: tRNA modification. Proteins placed by automatic annotation (unreviewed entries).

Member: preQ1 synthase (EC 1.7.1.13). Genes: queF (EER27_10130, A0A3M8SSH1)
  7-aminomethyl-7-carbaguanine + 2 NADP(+) = 7-cyano-7-carbaguanine + 2 NADPH + 3 H(+) [RHEA:13409]
Member: tRNA-guanosine(34) preQ1 transglycosylase (EC 2.4.2.29). Genes: tgt (EER27_02390, A0A3M8SY26)
  7-aminomethyl-7-carbaguanine + guanosine(34) in tRNA = 7-aminomethyl-7-carbaguanosine(34) in tRNA + guanine [RHEA:24104]
Member: S-adenosylmethionine:tRNA ribosyltransferase-isomerase (EC 2.4.99.17). Genes: queA (EER27_02385, A0A3M8T515)
  7-aminomethyl-7-carbaguanosine(34) in tRNA + S-adenosyl-L-methionine = epoxyqueuosine(34) in tRNA + adenine + L-methionine + 2 H(+) [RHEA:32155]
Member: epoxyqueuosine reductase (EC 1.17.99.6). Genes: queG (EER27_05055, A0A3M8SUZ9)
  epoxyqueuosine(34) in tRNA + AH2 = queuosine(34) in tRNA + A + H2O [RHEA:32159]
